MapMan bin: Amino acid metabolism > biosynthesis > aspartate family > aspartate-derived amino acids > lysine > LL-diaminopimelate aminotransferase
Species: Capsicum annuum
Database: MapMan bin assignment (PLAZA 5.0)
Identifier: 4.1.2.2.3.3
Parent bin: Amino acid metabolism > biosynthesis > aspartate family > aspartate-derived amino acids > lysine

Genes assigned to this bin (1):
- CAN.G65.171
